Fatty acid activation in Amycolatopsis sacchari DSM 44468
Subsystem of EMBL GEMs Amycolatopsis sacchari DSM 44468, a genome-scale metabolic model of Amycolatopsis sacchari DSM 44468. It holds 6 reactions and 8 genes.
The model file names no subsystems; reactions are grouped by the subsystem or pathway that their identifiers have in BiGG, VMH, KEGG or MetaCyc, so a group may be only a fragment of its pathway.

- ATP + CoA + Hexadecanoate (n-C16:0) => AMP + Palmitoyl-CoA (n-C16:0CoA) + Diphosphate in the cytosol. Fatty acid  CoA ligase  hexadecanoate (EC 6.2.1.3), encoded by WP_091503698.1 or WP_091503705.1 or WP_091504989.1 or WP_091505897.1 or WP_091510150.1 or WP_091511247.1 or WP_091512947.1 or WP_091514675.1.
- ATP + CoA + Hexadecenoate (n-C16:1) => AMP + Hexadecenoyl-CoA (n-C16:1CoA) + Diphosphate in the cytosol. Fatty acid  CoA ligase  hexadecenoate, encoded by WP_091503698.1 or WP_091503705.1 or WP_091504989.1 or WP_091505897.1 or WP_091511247.1 or WP_091514675.1.
- ATP + CoA + Octadecanoate (n-C18:0) => AMP + Diphosphate + Stearoyl-CoA (n-C18:0CoA) in the cytosol. Fatty acid  CoA ligase  octadecanoate (EC 6.2.1.3), encoded by WP_091504989.1 or WP_091511247.1.
- ATP + CoA + Octadecenoate (n-C18:1) => AMP + Octadecenoyl-CoA (n-C18:1CoA) + Diphosphate in the cytosol. Fatty acid  CoA ligase  octadecenoate, encoded by WP_091503698.1 or WP_091503705.1 or WP_091504989.1 or WP_091505897.1 or WP_091511247.1 or WP_091514675.1.
- ATP + CoA + Arachidic acid => AMP + Diphosphate + Arachidyl coenzyme A in the cytosol. Fatty-acid--CoA ligase, encoded by WP_091504989.1 or WP_091511247.1.
- ATP + CoA + Octanoate (n-C8:0) => AMP + Octanoyl-CoA (n-C8:0CoA) + Diphosphate in the cytosol. Fatty-acid--CoA ligase (octanoate) (EC 6.2.1.3), encoded by WP_091504989.1 or WP_091511247.1.